FAD biosynthesis in Leucothrix pacifica

Class: Cofactor biosynthesis. Proteins placed by automatic annotation (unreviewed entries).

Sub-pathway: FAD from FMN
Step 1 of 1: FAD synthase (EC 2.7.7.2); riboflavin kinase (EC 2.7.1.26). Genes: DKW60_12650 (A0A317CDL9)
  FMN + ATP + H(+) = FAD + diphosphate [RHEA:17237]
  riboflavin + ATP = FMN + ADP + H(+) [RHEA:14357]
